Organism: Cyanidioschyzon merolae
Source: MapMan bin assignment (Mercator4 X4, Ensembl Plants 39)

SOS1 sodium:proton antiporter (2):
- CYME_CMS152C (probable sodium/hydrogen antiporter)
- CYME_CMS154C (probable sodium/hydrogen antiporter)

SOS4 pyridoxal kinase (1):
CYME_CMS339C

MapMan bin: External stimuli response > salinity > SOS (Salt Overly Sensitive) signalling pathway
Identifier: 26.5.1
Parent bin: External stimuli response > salinity
Child terms with annotated genes: External stimuli response > salinity > SOS (Salt Overly Sensitive) signalling pathway > SOS1 sodium:proton antiporter (2); External stimuli response > salinity > SOS (Salt Overly Sensitive) signalling pathway > SOS4 pyridoxal kinase (1)
